# Thiamine metabolism - Martelella lutilitoris
KEGG pathway mlut00730
Organism: Martelella lutilitoris (Prokaryotes > Bacteria > Alphaproteobacteria > Martelella)
Projected from a reference pathway through KEGG orthologs, so not all of it need apply to this organism.
Class: Metabolism > Metabolism of cofactors and vitamins

## Thiamine salvage pathway, HMP/HET => TMP (module M00899, complete in this genome)
1) 5-(2-Hydroxyethyl)-4-methylthiazole => 4-Methyl-5-(2-phosphooxyethyl)thiazole. ATP + 5-(2-Hydroxyethyl)-4-methylthiazole <=> ADP + 4-Methyl-5-(2-phosphooxyethyl)thiazole (R04448, EC 2.7.1.50). Catalysed by hydroxyethylthiazole kinase: thiM (JET14_14605).
2) New starting compound: 4-Amino-5-hydroxymethyl-2-methylpyrimidine => 4-Amino-2-methyl-5-(phosphooxymethyl)pyrimidine. ATP + 4-Amino-5-hydroxymethyl-2-methylpyrimidine <=> ADP + 4-Amino-2-methyl-5-(phosphooxymethyl)pyrimidine (R03471, EC 2.7.1.49). Catalysed by hydroxymethylpyrimidine/phosphomethylpyrimidine kinase: thiD (JET14_14610).
3) 4-Amino-2-methyl-5-(phosphooxymethyl)pyrimidine => 4-Amino-5-hydroxymethyl-2-methylpyrimidine diphosphate. ATP + 4-Amino-2-methyl-5-(phosphooxymethyl)pyrimidine <=> ADP + 4-Amino-5-hydroxymethyl-2-methylpyrimidine diphosphate (R04509, EC 2.7.4.7). Catalysed by hydroxymethylpyrimidine/phosphomethylpyrimidine kinase: thiD.
4) 4-Amino-5-hydroxymethyl-2-methylpyrimidine diphosphate + 4-Methyl-5-(2-phosphooxyethyl)thiazole => Thiamin monophosphate. 4-Amino-5-hydroxymethyl-2-methylpyrimidine diphosphate + 4-Methyl-5-(2-phosphooxyethyl)thiazole <=> Diphosphate + Thiamin monophosphate (R03223, EC 2.5.1.3). Catalysed by thiamine-phosphate pyrophosphorylase: JET14_16355, thiE (JET14_18865), thiE (JET14_20265).

## Thiamine biosynthesis, archaea, AIR (+ NAD+) => TMP/TPP (module M00896, partly present)
1) Glycine + NAD+ => ADP-5-ethyl-4-methylthiazole-2-carboxylate. Reaction R12026. No gene is listed for this step.
2) ADP-5-ethyl-4-methylthiazole-2-carboxylate => 2-(2-Carboxy-4-methylthiazol-5-yl)ethyl phosphate. Reaction R10711. No gene is listed for this step.
3) New starting compound: Aminoimidazole ribotide => 4-Amino-2-methyl-5-(phosphooxymethyl)pyrimidine. Aminoimidazole ribotide + S-Adenosyl-L-methionine <=> 4-Amino-2-methyl-5-(phosphooxymethyl)pyrimidine + 5'-Deoxyadenosine + L-Methionine + Formate + CO (R03472, EC 4.1.99.17). Catalysed by phosphomethylpyrimidine synthase: thiC (JET14_20270).
4) 4-Amino-2-methyl-5-(phosphooxymethyl)pyrimidine => 4-Amino-5-hydroxymethyl-2-methylpyrimidine diphosphate. Reaction R04509 (thiD), as in step 3 of module M00899.
5) 4-Amino-5-hydroxymethyl-2-methylpyrimidine diphosphate + 2-(2-Carboxy-4-methylthiazol-5-yl)ethyl phosphate => Thiamin monophosphate. 4-Amino-5-hydroxymethyl-2-methylpyrimidine diphosphate + 2-(2-Carboxy-4-methylthiazol-5-yl)ethyl phosphate <=> Thiamin monophosphate + Diphosphate + CO2 (R10712, EC 2.5.1.3). Catalysed by thiamine-phosphate pyrophosphorylase: JET14_16355, thiE.
6) Thiamin monophosphate => Thiamin diphosphate. Reaction R00617. No gene is listed for this step.

## Further reactions
Glycine => Iminoglycine. Glycine + Oxygen <=> Iminoglycine + Hydrogen peroxide (R07463, EC 1.4.3.19). Catalysed by glycine oxidase: JET14_04855.
Thiamin monophosphate => Thiamine. Thiamin monophosphate + H2O <=> Thiamine + Orthophosphate (R02135, EC 3.1.3.1). Catalysed by alkaline phosphatase: JET14_16495.
Thiamine => Thiamin diphosphate. ATP + Thiamine <=> AMP + Thiamin diphosphate (R00619, EC 2.7.6.2). Catalysed by thiamine pyrophosphokinase: JET14_18950.
Thiamin diphosphate => Thiamin triphosphate. Thiamin diphosphate + ADP <=> Thiamin triphosphate + AMP (R11319, EC 2.7.4.3). Catalysed by adenylate kinase: JET14_06950.
Thiamine => 4-Amino-5-hydroxymethyl-2-methylpyrimidine + 5-(2-Hydroxyethyl)-4-methylthiazole. Thiamine + H2O <=> 4-Amino-5-hydroxymethyl-2-methylpyrimidine + 5-(2-Hydroxyethyl)-4-methylthiazole + H+ (R02133, EC 3.5.99.2). Catalysed by thiaminase (transcriptional activator TenA): JET14_17710.
4-Amino-5-aminomethyl-2-methylpyrimidine => 4-Amino-5-hydroxymethyl-2-methylpyrimidine. 4-Amino-5-aminomethyl-2-methylpyrimidine + H2O <=> 4-Amino-5-hydroxymethyl-2-methylpyrimidine + Ammonia (R09993, EC 3.5.99.2). Catalysed by thiaminase (transcriptional activator TenA): JET14_17710.
D-Glyceraldehyde 3-phosphate + Pyruvate => 1-Deoxy-D-xylulose 5-phosphate. Pyruvate + D-Glyceraldehyde 3-phosphate <=> 1-Deoxy-D-xylulose 5-phosphate + CO2 (R05636, EC 2.2.1.7). Catalysed by 1-deoxy-D-xylulose-5-phosphate synthase: JET14_06270.
[Enzyme]-cysteine + L-Cysteine => [Enzyme]-S-sulfanylcysteine. [Enzyme]-cysteine + L-Cysteine <=> [Enzyme]-S-sulfanylcysteine + L-Alanine (R07460, EC 2.8.1.7). Catalysed by cysteine desulfurase: JET14_11790.

## Modules complete in this genome
Thiamine salvage pathway, HMP/HET => TMP (M00899)
